Organism: Manihot esculenta
Source: MapMan bin assignment (MapMan store resource 540)

Genes assigned to this bin (1):
- LOC110617679 (heme chaperone HemW)

MapMan bin: Coenzyme metabolism > tetrapyrrole biosynthesis > protoporphyrin IX formation > coproporphyrinogen III oxidase activities > oxygen-independent coproporphyrinogen III oxidase (HemN)
Identifier: 7.12.4.2.2
Parent bin: Coenzyme metabolism > tetrapyrrole biosynthesis > protoporphyrin IX formation > coproporphyrinogen III oxidase activities
